A KEGG organism pathway
Organism: Mannheimia sp. USDA-ARS-USMARC-1261 (Prokaryotes > Bacteria > other Gammaproteobacteria > Mannheimia)
Genes are placed on KEGG's reference pathway by orthology. The organism may not use every step.

[Genes]
  X781_4350: 5-formyltetrahydrofolate cyclo-ligase [K01934; EC 6.3.3.2]
  X781_14580: Dihydrofolate reductase [K00287; EC 1.5.1.3]
  X781_17620: Serine hydroxymethyltransferase 1 [K00600; EC 2.1.2.1]
  X781_4290: Thymidylate synthase [K00560; EC 2.1.1.45]

The pathway described above: Folate transport and metabolism - Mannheimia sp. USDA-ARS-USMARC-1261
KEGG pathway mvr04981
Class: Organismal Systems > Digestive system
